MapMan bin: Coenzyme metabolism > iron-sulfur cluster assembly machinery > mitochondrial ISC system > assembly phase
Species: Lactuca sativa
Database: MapMan bin assignment (PLAZA 5.0)
Identifier: 7.11.2.1
Parent bin: Coenzyme metabolism > iron-sulfur cluster assembly machinery > mitochondrial ISC system
Child terms with annotated genes: Coenzyme metabolism > iron-sulfur cluster assembly machinery > mitochondrial ISC system > assembly phase > cysteine desulfurase (NFS1) (1); Coenzyme metabolism > iron-sulfur cluster assembly machinery > mitochondrial ISC system > assembly phase > scaffold protein (ISU) (2); Coenzyme metabolism > iron-sulfur cluster assembly machinery > mitochondrial ISC system > assembly phase > frataxin (1); Coenzyme metabolism > iron-sulfur cluster assembly machinery > mitochondrial ISC system > assembly phase > assembly factor (ISD11) (2); Coenzyme metabolism > iron-sulfur cluster assembly machinery > mitochondrial ISC system > assembly phase > adrenodoxin (1); Coenzyme metabolism > iron-sulfur cluster assembly machinery > mitochondrial ISC system > assembly phase > adrenodoxin oxidoreductase (1)

Coenzyme metabolism > iron-sulfur cluster assembly machinery > mitochondrial ISC system > assembly phase > cysteine desulfurase (NFS1) (1):
Lsat_1_v5_gn_2_81541

Coenzyme metabolism > iron-sulfur cluster assembly machinery > mitochondrial ISC system > assembly phase > scaffold protein (ISU) (2):
- Lsat_1_v5_gn_4_66781
- Lsat_1_v5_gn_4_75140

Coenzyme metabolism > iron-sulfur cluster assembly machinery > mitochondrial ISC system > assembly phase > frataxin (1):
Lsat_1_v5_gn_3_41801

Coenzyme metabolism > iron-sulfur cluster assembly machinery > mitochondrial ISC system > assembly phase > assembly factor (ISD11) (2):
- Lsat_1_v5_gn_1_13721
- Lsat_1_v5_gn_5_22101

Coenzyme metabolism > iron-sulfur cluster assembly machinery > mitochondrial ISC system > assembly phase > adrenodoxin (1):
- Lsat_1_v5_gn_4_91180

Coenzyme metabolism > iron-sulfur cluster assembly machinery > mitochondrial ISC system > assembly phase > adrenodoxin oxidoreductase (1):
- Lsat_1_v5_gn_7_41421
